L-proline degradation into L-glutamate in Bellilinea caldifistulae

Class: Amino-acid degradation. Proteins placed by automatic annotation (unreviewed entries).

Sub-pathway: L-glutamate from L-proline
Step 1 of 2: proline dehydrogenase (EC 1.5.5.2). Genes: AC812_04425 (A0A0P6XLS2)
  L-proline + a quinone = (S)-1-pyrroline-5-carboxylate + a quinol + H(+) [RHEA:23784]
